Pathway: Pantothenate and CoA biosynthesis - Colias croceus (clouded yellow)
KEGG pathway ccrc00770
Organism: Colias croceus (clouded yellow) (Eukaryotes > Animals > Insects > Lepidoptera)
The steps and any description are KEGG's general ones. This genome's genes are matched to them by orthology.
Class: Metabolism > Metabolism of cofactors and vitamins

Coenzyme A biosynthesis, pantothenate => CoA (module M00120, complete in this genome):
1) Pantothenate => D-4'-Phosphopantothenate. ATP + Pantothenate <=> ADP + D-4'-Phosphopantothenate (R03018, EC 2.7.1.33). Catalysed by type II pantothenate kinase: fbl (123702105), 123705537.
2) D-4'-Phosphopantothenate => (R)-4'-Phosphopantothenoyl-L-cysteine. ATP + D-4'-Phosphopantothenate + L-Cysteine <=> AMP + Diphosphate + (R)-4'-Phosphopantothenoyl-L-cysteine (R04230, EC 6.3.2.51). Catalysed by phosphopantothenate---cysteine ligase (ATP): Ppcs (123694939).
3) (R)-4'-Phosphopantothenoyl-L-cysteine => Pantetheine 4'-phosphate. (R)-4'-Phosphopantothenoyl-L-cysteine <=> Pantetheine 4'-phosphate + CO2 (R03269, EC 4.1.1.36). Catalysed by phosphopantothenoylcysteine decarboxylase: Ppcdc (123696206).
4) Pantetheine 4'-phosphate <=> Dephospho-CoA. ATP + Pantetheine 4'-phosphate <=> Diphosphate + Dephospho-CoA (R03035, EC 2.7.7.3). Catalysed by phosphopantetheine adenylyltransferase / dephospho-CoA kinase: Ppat-Dpck (123696341).
5) Dephospho-CoA => CoA. ATP + Dephospho-CoA <=> ADP + CoA (R00130, EC 2.7.1.24). Catalysed by phosphopantetheine adenylyltransferase / dephospho-CoA kinase: Ppat-Dpck.

Pyrimidine degradation, uracil => beta-alanine, thymine => 3-aminoisobutanoate (module M00046, complete in this genome):
1) Uracil <=> 5,6-Dihydrouracil. 5,6-Dihydrouracil + NADP+ <=> Uracil + NADPH + H+ (R00978, EC 1.3.1.2). Catalysed by dihydropyrimidine dehydrogenase (NADP+): su(r) (123695861).
2) 5,6-Dihydrouracil => 3-Ureidopropionate. 5,6-Dihydrouracil + H2O <=> 3-Ureidopropionate (R02269, EC 3.5.2.2). Catalysed by dihydropyrimidinase: CRMP (123703421).
3) 3-Ureidopropionate => beta-Alanine. 3-Ureidopropionate + H2O <=> beta-Alanine + CO2 + Ammonia (R00905, EC 3.5.1.6). Catalysed by beta-ureidopropionase: 123698348, 123698352, 123698445.
4) New starting compound: Thymine => (R)-5,6-Dihydrothymine. (R)-5,6-Dihydrothymine + NADP+ <=> Thymine + NADPH + H+ (R01415, EC 1.3.1.2). Catalysed by dihydropyrimidine dehydrogenase (NADP+): su(r).
5) (R)-5,6-Dihydrothymine => (R)-3-Ureidoisobutyrate. (R)-5,6-Dihydrothymine + H2O <=> (R)-3-Ureidoisobutyrate (R03055, EC 3.5.2.2). Catalysed by dihydropyrimidinase: CRMP.
6) (R)-3-Ureidoisobutyrate => (R)-3-Amino-2-methylpropanoate. (R)-3-Ureidoisobutyrate + H2O <=> (R)-3-Amino-2-methylpropanoate + CO2 + Ammonia (R04666, EC 3.5.1.6). Catalysed by beta-ureidopropionase: 123698348, 123698352, 123698445.

Further reactions:
  L-Valine <=> 3-Methyl-2-oxobutanoic acid. L-Valine + 2-Oxoglutarate <=> 3-Methyl-2-oxobutanoic acid + L-Glutamate (R01214, EC 2.6.1.42). Catalysed by branched-chain amino acid aminotransferase: Bcat (123691680).
  L-Aspartate => beta-Alanine. L-Aspartate <=> beta-Alanine + CO2 (R00489, EC 4.1.1.11). Catalysed by sulfinoalanine decarboxylase / aspartate 1-decarboxylase: black (123694473), 123700892.
  3-Aminopropanal => beta-Alanine. 3-Aminopropanal + NAD+ + H2O <=> beta-Alanine + NADH + H+ (R00904, EC 1.2.1.3). Catalysed by aldehyde dehydrogenase (NAD+): 123694111, 123694112, Aldh (123698378).
  Pantetheine => Pantetheine 4'-phosphate. ATP + Pantetheine <=> ADP + Pantetheine 4'-phosphate (R02971, EC 2.7.1.33). Catalysed by type II pantothenate kinase: fbl, 123705537.
  N-((R)-Pantothenoyl)-L-cysteine => (R)-4'-Phosphopantothenoyl-L-cysteine. ATP + N-((R)-Pantothenoyl)-L-cysteine <=> ADP + (R)-4'-Phosphopantothenoyl-L-cysteine (R04391, EC 2.7.1.33). Catalysed by type II pantothenate kinase: fbl, 123705537.

Modules complete in this genome:
  Pyrimidine degradation, uracil => beta-alanine, thymine => 3-aminoisobutanoate (M00046)
  Coenzyme A biosynthesis, pantothenate => CoA (M00120)
